Glycine biosynthesis in Micromonospora pisi

Class: Amino-acid biosynthesis. Proteins placed by automatic annotation (unreviewed entries).

Sub-pathway: glycine from L-serine
Step 1 of 1: glycine hydroxymethyltransferase (EC 2.1.2.1). Genes: glyA (BDK92_2393, A0A495JGQ6), glyA (BDK92_5004, A0A495JNV8)
  (6R)-5,10-methylene-5,6,7,8-tetrahydrofolate + glycine + H2O = (6S)-5,6,7,8-tetrahydrofolate + L-serine [RHEA:15481]
